A KEGG organism pathway
Organism: Pseudopodoces humilis (Tibetan ground-tit) (Eukaryotes > Animals > Birds > Passeriformes)
Derived from the reference map by orthology, which does not show that the pathway is active here.

Reaction sequence 1
(1) GTP => Formamidopyrimidine nucleoside triphosphate. GTP + H2O <=> Formamidopyrimidine nucleoside triphosphate (R00428, EC 3.5.4.16). Catalysed by GTP cyclohydrolase IA: GCH1 (102109367).
(2) Formamidopyrimidine nucleoside triphosphate => 2,5-Diaminopyrimidine nucleoside triphosphate. Formamidopyrimidine nucleoside triphosphate + H2O <=> 2,5-Diaminopyrimidine nucleoside triphosphate + Formate (R05046, EC 3.5.4.16). Catalysed by GTP cyclohydrolase IA: GCH1.
(3) 2,5-Diaminopyrimidine nucleoside triphosphate <=> 2,5-Diamino-6-(5'-triphosphoryl-3',4'-trihydroxy-2'-oxopentyl)-amino-4-oxopyrimidine (R05048, EC 3.5.4.16). Catalysed by GTP cyclohydrolase IA: GCH1.
(4) 2,5-Diamino-6-(5'-triphosphoryl-3',4'-trihydroxy-2'-oxopentyl)-amino-4-oxopyrimidine => 7,8-Dihydroneopterin 3'-triphosphate. 7,8-Dihydroneopterin 3'-triphosphate + H2O <=> 2,5-Diamino-6-(5'-triphosphoryl-3',4'-trihydroxy-2'-oxopentyl)-amino-4-oxopyrimidine (R04639, EC 3.5.4.16). Catalysed by GTP cyclohydrolase IA: GCH1.
(5) 7,8-Dihydroneopterin 3'-triphosphate => 6-Pyruvoyltetrahydropterin. 7,8-Dihydroneopterin 3'-triphosphate <=> 6-Pyruvoyltetrahydropterin + Triphosphate (R04286, EC 4.2.3.12). Catalysed by 6-pyruvoyltetrahydropterin/6-carboxytetrahydropterin synthase: PTS (102106142).
(6) 6-Pyruvoyltetrahydropterin => Tetrahydrobiopterin. Tetrahydrobiopterin + 2 NADP+ <=> 6-Pyruvoyltetrahydropterin + 2 NADPH + 2 H+ (R08208, EC 1.1.1.153). Catalysed by sepiapterin reductase: SPR (102106015).

Reaction sequence 2
(1) GTP => (8S)-3',8-Cyclo-7,8-dihydroguanosine 5'-triphosphate. GTP + S-Adenosyl-L-methionine + Reduced acceptor <=> (8S)-3',8-Cyclo-7,8-dihydroguanosine 5'-triphosphate + 5'-Deoxyadenosine + L-Methionine + Acceptor (R09394, EC 4.1.99.22). Catalysed by GTP 3',8-cyclase / cyclic pyranopterin monophosphate synthase: MOCS1 (102113966).
(2) (8S)-3',8-Cyclo-7,8-dihydroguanosine 5'-triphosphate => Precursor Z. (8S)-3',8-Cyclo-7,8-dihydroguanosine 5'-triphosphate + H2O <=> Precursor Z + Diphosphate (R11372, EC 4.6.1.17). Catalysed by GTP 3',8-cyclase / cyclic pyranopterin monophosphate synthase: MOCS1.
(3) Precursor Z => Molybdopterin. Precursor Z + 2 Thiocarboxy-[sulfur-carrier protein] <=> Molybdopterin + 2 Sulfur-carrier protein (R09395, EC 2.8.1.12). Catalysed by molybdopterin synthase catalytic subunit: 106627983.
(4) Molybdopterin => Adenylated molybdopterin. ATP + Molybdopterin <=> Diphosphate + Adenylated molybdopterin (R09726, EC 2.7.7.75). Catalysed by gephyrin: GPHN (102104571).
(5) Adenylated molybdopterin => Molybdoenzyme molybdenum cofactor. Adenylated molybdopterin + Molybdate <=> Molybdoenzyme molybdenum cofactor + AMP + H2O (R09735, EC 2.10.1.1). Catalysed by gephyrin: GPHN.

Reaction sequence 3 (genes listed for only part of it)
(1) GTP => Formamidopyrimidine nucleoside triphosphate. Reaction R00428 (GCH1), as in step 1 of reaction sequence 1.
(2) Formamidopyrimidine nucleoside triphosphate => 2,5-Diaminopyrimidine nucleoside triphosphate. Reaction R05046 (GCH1), as in step 2 of reaction sequence 1.
(3) 2,5-Diaminopyrimidine nucleoside triphosphate => 2,5-Diamino-6-(5'-triphosphoryl-3',4'-trihydroxy-2'-oxopentyl)-amino-4-oxopyrimidine. Reaction R05048 (GCH1), as in step 3 of reaction sequence 1.
(4) 2,5-Diamino-6-(5'-triphosphoryl-3',4'-trihydroxy-2'-oxopentyl)-amino-4-oxopyrimidine => 7,8-Dihydroneopterin 3'-triphosphate. Reaction R04639 (GCH1), as in step 4 of reaction sequence 1.
(5) 7,8-Dihydroneopterin 3'-triphosphate => Dihydroneopterin phosphate. Reaction R04638. No gene is listed for this step.
(6) Dihydroneopterin phosphate => 7,8-Dihydroneopterin. Reaction R04621. No gene is listed for this step.
* Alternative to steps 5-6: 7,8-Dihydroneopterin 3'-triphosphate => 7,8-Dihydroneopterin. 7,8-Dihydroneopterin 3'-triphosphate + 3 H2O <=> 7,8-Dihydroneopterin + 3 Orthophosphate (R04620, EC 3.1.3.1). Catalysed by alkaline phosphatase: 102101964, 102102136, ALPL (102107329).
(7) 7,8-Dihydroneopterin => 6-(Hydroxymethyl)-7,8-dihydropterin. Reaction R03504. No gene is listed for this step.
(8) 6-(Hydroxymethyl)-7,8-dihydropterin => 6-Hydroxymethyl-7,8-dihydropterin diphosphate. Reaction R03503. No gene is listed for this step.
(9) From the product of step 7: 6-(Hydroxymethyl)-7,8-dihydropterin => Dihydropteroate. Reaction R03066. No gene is listed for this step.
(10) From the product of step 8: 6-Hydroxymethyl-7,8-dihydropterin diphosphate => Dihydropteroate. Reaction R03067. No gene is listed for this step.
(11) Dihydropteroate => Dihydrofolate. ATP + Dihydropteroate + L-Glutamate <=> ADP + Orthophosphate + Dihydrofolate (R02237, EC 6.3.2.17). Catalysed by folylpolyglutamate synthase: FPGS (102103439).
(12) Dihydrofolate <=> Tetrahydrofolate. Tetrahydrofolate + NAD+ <=> Dihydrofolate + NADH + H+ (R00936, EC 1.5.1.3). Catalysed by dihydrofolate reductase: DHFR (102112954). Alternatively: Tetrahydrofolate + NADP+ <=> Dihydrofolate + NADPH + H+ (R00939, EC 1.5.1.3). Catalysed by dihydrofolate reductase: DHFR.

Further reactions
* 7,8-Dihydroneopterin 3'-triphosphate => 6-Carboxy-5,6,7,8-tetrahydropterin. 7,8-Dihydroneopterin 3'-triphosphate + H2O <=> 6-Carboxy-5,6,7,8-tetrahydropterin + Acetaldehyde + Triphosphate (R09959, EC 4.1.2.50). Catalysed by 6-pyruvoyltetrahydropterin/6-carboxytetrahydropterin synthase: PTS.
* Dihydrofolate <=> Folate. Dihydrofolate + NAD+ <=> Folate + NADH + H+ (R02235, EC 1.5.1.3). Catalysed by dihydrofolate reductase: DHFR.
* Folate => Tetrahydrofolate. Tetrahydrofolate + 2 NAD+ <=> Folate + 2 NADH + 2 H+ (R00937, EC 1.5.1.3). Catalysed by dihydrofolate reductase: DHFR.
* Tetrahydrofolate <=> THF-L-glutamate. ATP + Tetrahydrofolate + L-Glutamate <=> ADP + Orthophosphate + THF-L-glutamate (R00942, EC 6.3.2.17). Catalysed by folylpolyglutamate synthase: FPGS.
* Folate => Tetrahydrofolate. Tetrahydrofolate + 2 NADP+ <=> Folate + 2 NADPH + 2 H+ (R00940, EC 1.5.1.3). Catalysed by dihydrofolate reductase: DHFR.
* Dihydrofolate <=> Folate. Dihydrofolate + NADP+ <=> Folate + NADPH + H+ (R02236, EC 1.5.1.3). Catalysed by dihydrofolate reductase: DHFR.
* 6-Pyruvoyltetrahydropterin => 6-Lactoyl-5,6,7,8-tetrahydropterin. 6-Lactoyl-5,6,7,8-tetrahydropterin + NADP+ <=> 6-Pyruvoyltetrahydropterin + NADPH + H+ (R04285, EC 1.1.1.184, 1.1.1.21). Catalysed by aldehyde reductase: 102105938, 102107917, 102108106, 102108287, 102108600, 102108775; carbonyl reductase 1: 102114609.
* 6-Lactoyl-5,6,7,8-tetrahydropterin => Tetrahydrobiopterin. Tetrahydrobiopterin + NADP+ <=> 6-Lactoyl-5,6,7,8-tetrahydropterin + NADPH + H+ (R01813, EC 1.1.1.153). Catalysed by sepiapterin reductase: SPR.
* Tetrahydrobiopterin => 4a-Hydroxytetrahydrobiopterin. L-Phenylalanine + Tetrahydrobiopterin + Oxygen <=> L-Tyrosine + 4a-Hydroxytetrahydrobiopterin (R07211, EC 1.14.16.1). Catalysed by phenylalanine-4-hydroxylase: PAH (102112757).
* 4a-Hydroxytetrahydrobiopterin => Dihydrobiopterin. 4a-Hydroxytetrahydrobiopterin <=> Dihydrobiopterin + H2O (R04734, EC 4.2.1.96). Catalysed by 4a-hydroxytetrahydrobiopterin dehydratase: PCBD1 (102101241), PCBD2 (102102015).
* Dihydrobiopterin <=> Tetrahydrobiopterin. Dihydrobiopterin + NADH + H+ <=> Tetrahydrobiopterin + NAD+ (R01793, EC 1.5.1.34). Catalysed by dihydropteridine reductase: QDPR (102099795).
* Tetrahydrobiopterin => 4a-Hydroxytetrahydrobiopterin. L-Tyrosine + Tetrahydrobiopterin + Oxygen <=> 3,4-Dihydroxy-L-phenylalanine + 4a-Hydroxytetrahydrobiopterin (R07212, EC 1.14.16.2). Catalysed by tyrosine 3-monooxygenase: 102108161, TH (102111024).
* Tetrahydrobiopterin => 4a-Hydroxytetrahydrobiopterin. L-Tryptophan + Tetrahydrobiopterin + Oxygen <=> 5-Hydroxy-L-tryptophan + 4a-Hydroxytetrahydrobiopterin (R07213, EC 1.14.16.4). Catalysed by tryptophan 5-monooxygenase: TPH2 (102103962), TPH1 (102106431).
* Dihydrobiopterin <=> Tetrahydrobiopterin. Dihydrobiopterin + NADPH + H+ <=> Tetrahydrobiopterin + NADP+ (R01794, EC 1.5.1.34). Catalysed by dihydropteridine reductase: QDPR.
* 7,8-Dihydrobiopterin => Tetrahydrobiopterin. Tetrahydrobiopterin + NADP+ <=> 7,8-Dihydrobiopterin + NADPH + H+ (R11765, EC 1.5.1.3). Catalysed by dihydrofolate reductase: DHFR.
* Sepiapterin => 7,8-Dihydrobiopterin. 7,8-Dihydrobiopterin + NADP+ <=> Sepiapterin + NADPH + H+ (R02975, EC 1.1.1.153, 1.1.1.184). Catalysed by sepiapterin reductase: SPR; carbonyl reductase 1: 102114609.
* 6-Pyruvoyltetrahydropterin => 6-(1'-Hydroxy-2'-oxopropyl)-tetrahydropterin. 6-(1'-Hydroxy-2'-oxopropyl)-tetrahydropterin + NADP+ <=> 6-Pyruvoyltetrahydropterin + NADPH + H+ (R11763, EC 1.1.1.153). Catalysed by sepiapterin reductase: SPR.
* 6-(1'-Hydroxy-2'-oxopropyl)-tetrahydropterin => Tetrahydrobiopterin. Tetrahydrobiopterin + NADP+ <=> 6-(1'-Hydroxy-2'-oxopropyl)-tetrahydropterin + NADPH + H+ (R11764, EC 1.1.1.21). Catalysed by aldehyde reductase: 102105938, 102107917, 102108106, 102108287, 102108600, 102108775.
* Molybdoenzyme molybdenum cofactor => Thio-molybdenum cofactor. Molybdoenzyme molybdenum cofactor + L-Cysteine + Reduced acceptor + H+ <=> Thio-molybdenum cofactor + L-Alanine + H2O + Acceptor (R11583, EC 2.8.1.9). Catalysed by molybdenum cofactor sulfurtransferase: MOCOS (102107851).
* THF-polyglutamate <=> THF-polyglutamate. ATP + THF-polyglutamate(n) + L-Glutamate <=> ADP + Orthophosphate + THF-polyglutamate(n+1) (R04241, EC 6.3.2.17). Catalysed by folylpolyglutamate synthase: FPGS.
* THF-polyglutamate => Tetrahydrofolate. THF-polyglutamate + (n-1) H2O <=> Tetrahydrofolate + (n-1) L-Glutamate (R04242, EC 3.4.19.9). Catalysed by gamma-glutamyl hydrolase: GGH (102105349).

Compounds on the reference map, across all species
GTP; Tetrahydrofolate; 5-Phospho-alpha-D-ribose 1-diphosphate; 4-Hydroxybenzoate; Chorismate; Glycolaldehyde; Dihydrobiopterin; Tetrahydrobiopterin; Dihydrofolate; Folate; 4-Aminobenzoate; Sepiapterin; Dihydropteroate; 5,6,7,8-Tetrahydromethanopterin; 6-(Hydroxymethyl)-7,8-dihydropterin; 2,5-Diamino-6-(5-phospho-D-ribosylamino)pyrimidin-4(3H)-one; Pyrimidodiazepine; 7,8-Dihydrobiopterin; THF-polyglutamate; 6-Pyruvoyltetrahydropterin; 6-Lactoyl-5,6,7,8-tetrahydropterin; 6-Hydroxymethyl-7,8-dihydropterin diphosphate; 7,8-Dihydroneopterin; 7,8-Dihydroneopterin 3'-triphosphate; Formamidopyrimidine nucleoside triphosphate; 2,5-Diaminopyrimidine nucleoside triphosphate; Molybdopterin; Dihydroneopterin phosphate; Neopterin; 7,8-Dihydromethanopterin; 2,5-Diamino-6-(5'-triphosphoryl-3',4'-trihydroxy-2'-oxopentyl)-amino-4-oxopyrimidine; Biopterin; THF-L-glutamate; 4-Amino-4-deoxychorismate; 4a-Hydroxytetrahydrobiopterin; 7-Cyano-7-carbaguanine; 7-Aminomethyl-7-carbaguanine; Molybdoenzyme molybdenum cofactor; Precursor Z; Tetrahydrosarcinapterin; Adenylated molybdopterin; Guanylyl molybdenum cofactor; 6-Carboxy-5,6,7,8-tetrahydropterin; 7-Carboxy-7-carbaguanine; L-threo-Tetrahydrobiopterin; 4-(beta-D-Ribofuranosyl)aniline 5'-phosphate; N-[(7,8-Dihydropterin-6-yl)methyl]-4-(beta-D-ribofuranosyl)aniline 5'-phosphate; 7,8-Dihydroneopterin 2'-phosphate; 7,8-Dihydroneopterin 2',3'-cyclic phosphate; 5,6,7,8-Tetrahydromonapterin; 7,8-Dihydromonapterin; 7,8-Dihydroxanthopterin; 7,8-Dihydromonapterin 3'-triphosphate; 4-(beta-D-Ribofuranosyl)phenol 5'-phosphate; (8S)-3',8-Cyclo-7,8-dihydroguanosine 5'-triphosphate; Cytidylyl molybdenum cofactor; Thio-molybdenum cofactor; 6-(1'-Hydroxy-2'-oxopropyl)-tetrahydropterin

The pathway described above: Folate biosynthesis - Pseudopodoces humilis (Tibetan ground-tit)
KEGG pathway phi00790
Class: Metabolism > Metabolism of cofactors and vitamins

Modules complete in this genome
* Tetrahydrobiopterin biosynthesis, GTP => BH4 (M00842)
* Molybdenum cofactor biosynthesis, GTP => molybdenum cofactor (M00880)

Related pathways
* Purine metabolism; Phenylalanine, tyrosine and tryptophan biosynthesis; One carbon pool by folate
